Lipid metabolism > lipid degradation > fatty acid degradation > glyoxylate cycle > peroxisomal citrate synthase
Arabidopsis thaliana, MapMan bin assignment (Mercator4 X4, Ensembl Plants 39)

Identifier: 5.7.3.6.1
Parent bin: Lipid metabolism > lipid degradation > fatty acid degradation > glyoxylate cycle

Genes assigned to this bin (2):
- CSY3 (citrate synthase 3)
- CSY1 (citrate synthase 1)
